AGORA2 Gordonibacter pamelaeae ERR2221155: genome-scale metabolic model of Gordonibacter pamelaeae ERR2221155 (version 2.01)
AGORA2 reconstructs the metabolism of human-associated microbes: drafts from KBase/ModelSEED refined with the DEMETER pipeline (Heinken et al. 2023, PMID 36658342).

The model has 937 reactions, 901 metabolites and 615 genes. Metabolites by compartment: cytoplasm 797, extracellular 104.
Reactions are grouped by the subsystem they have in other AGORA2 strains.

Subsystems (reactions, genes):
- Glycerophospholipid metabolism: 139, 13
- Exchange/demand reaction: 111, 107
- Transport, extracellular: 109, 61
- Fatty acid synthesis: 88, 8
- Nucleotide interconversion: 39, 19
- Cell wall biosynthesis: 38, 26
- Valine, leucine, and isoleucine metabolism: 25, 10
- Vitamin B12 metabolism: 24, 14
- Glycolysis/gluconeogenesis: 23, 22
- Peptide metabolism: 18, 4
- Ubiquinone and other terpenoid-quinone biosynthesis: 18, 4
- Folate metabolism: 17, 10
- Arginine and proline metabolism: 15, 16
- Pyruvate metabolism: 14, 16
- Respiration: 14, 55
- Terpenoid backbone biosynthesis: 13, 8
- Methionine and cysteine metabolism: 12, 13
- Glycine, serine, alanine, and threonine metabolism: 12, 12
- Aminosugar metabolism: 11, 12
- Citric acid cycle: 11, 15
- Purine synthesis: 11, 10
- Histidine metabolism: 11, 12
- Pyrimidine synthesis: 10, 15
- Phenylalanine metabolism: 10, 11
- NAD metabolism: 10, 9
- Pentose phosphate pathway: 9, 9
- Purine catabolism: 8, 5
- CoA synthesis: 8, 7
- Thiamine metabolism: 8, 8
- Vitamin B6 metabolism: 7, 6
- Alanine and aspartate metabolism: 6, 7
- Starch and sucrose metabolism: 6, 3
- Pyrimidine catabolism: 6, 2
- Glutamate metabolism: 6, 8
- Urea cycle: 5, 3
- Heme synthesis: 5, 5
- Tyrosine metabolism: 4, 5
- Propanoate metabolism: 4, 8
- Glyoxylate and dicarboxylate metabolism: 4, 55
- Vitamin B2 metabolism: 4, 4
- Unassigned: 4, 4
- Beta-alanine metabolism: 3, 2
- Lysine metabolism: 3, 2
- Cholesterol metabolism: 3, 1
- Nucleotide salvage pathway: 3, 4
- Pentose and glucuronate interconversions: 2, 1
- Fatty acid oxidation: 2, 3
- Glutathione metabolism: 2, 4
- Biotin metabolism: 2, 5
- Others: 2, 2
- Fructose and mannose metabolism: 2, 2
- Nucleotide sugar metabolism: 2, 2
- Galactose metabolism: 2, 3
- tRNA Charging: 2, 2
- ROS detoxification: 2, 2
- Butanoate metabolism: 1, 1
- Benzoate degradation: 1, 1
- Tetrahydrobiopterin metabolism: 1, 1
- Miscellaneous: 1, 1
- Oxidative phosphorylation: 1, 1
- Selenoamino acid metabolism: 1, 2
- Sulfur metabolism: 1, 2
- Reactions with no subsystem: 1, 0